Oxidative phosphorylation in Nostoc commune NIES-4072

Class: Energy metabolism. Proteins placed by automatic annotation (unreviewed entries).

Member: cytochrome-c oxidase (EC 7.1.1.9). Genes: NIES4072_40690 (A0A2R5FNP2), NIES4072_43780 (A0A2R5FPK6), NIES4072_63340 (A0A2R5FV37)
  4 Fe(II)-[cytochrome c] + O2 + 8 H(+)(in) = 4 Fe(III)-[cytochrome c] + 2 H2O + 4 H(+)(out) [RHEA:11436]
